A KEGG organism pathway
Organism: Sulfurimonas diazotrophicus (Prokaryotes > Bacteria > Campylobacterota > Sulfurimonas)
Projected from a reference pathway through KEGG orthologs, so not all of it need apply to this organism.

[Interactions and regulation (reference wiring, genes placed by orthology)]
- Orthophosphate is linked to the complex of pstB + pstA + pstC + pstS (relation type not given).
- Tungstate is linked to WCY31_00270 [tupA] (relation type not given).
- Nitrate/Nitrite/Cyanate is linked to the complex of WCY31_03530 [nrtC] + ntrB + WCY31_03520 [nrtA] (relation type not given).
- Molybdate is linked to the complex of WCY31_09080 [modC] + modB + modA (relation type not given).
- Lipoprotein is linked to the complex of WCY31_11470 [lolD] + WCY31_05775 [lolC_E_F] (relation type not given).
- Lipopolysaccharide is linked to the complex of lptB + WCY31_10795 [lptG] + WCY31_05380 [lptF] (relation type not given).
- Phospholipid is linked to the complex of WCY31_10595 [mlaF] + WCY31_10600 [mlaE] + WCY31_06630 [mlaC] + WCY31_10590 [mlaD] (relation type not given).
- Zinc cation is linked to the complex of WCY31_12490 [znuC] + WCY31_12485 [znuB] + WCY31_12495 [znuA] (relation type not given).
- Cobalt ion is linked to the complex of WCY31_06855 [cbiQ] + WCY31_06860 [cbiM] + WCY31_06850 [cbiO] (relation type not given).
- Nickel is linked to the complex of WCY31_06855 [cbiQ] + WCY31_06860 [cbiM] + WCY31_06850 [cbiO] + WCY31_06875 [cbiK] (relation type not given).

[Genes]
- WCY31_00270: tungstate transport system substrate-binding protein [K05772]
- WCY31_03400: cell division transport system permease protein [K09811]
- WCY31_03405: cell division transport system ATP-binding protein [K09812]
- WCY31_03520: nitrate/nitrite transport system substrate-binding protein [K15576]
- ntrB (WCY31_03525): nitrate ABC transporter permease [K15577]
- WCY31_03530: nitrate/nitrite transport system ATP-binding protein [K15578; EC 7.3.2.4]
- lptB (WCY31_04925): LPS export ABC transporter ATP-binding protein [K06861; EC 7.5.2.5]
- WCY31_05380: lipopolysaccharide export system permease protein [K07091]
- WCY31_05775: lipoprotein-releasing system permease protein [K09808]
- WCY31_06630: phospholipid transport system substrate-binding protein [K07323]
- WCY31_06850: cobalt/nickel transport system ATP-binding protein [K02006]
- WCY31_06855: cobalt/nickel transport system permease protein [K02008]
- WCY31_06860: cobalt/nickel transport system permease protein [K02007]
- WCY31_06870: nickel transport protein [K16915]
- WCY31_06875: nickel transport protein [K10094]
- WCY31_07065: ATP-binding cassette, subfamily C, bacterial LapB [K12541]
- WCY31_09080: molybdate transport system ATP-binding protein [K02017; EC 7.3.2.5]
- modB (WCY31_09085): molybdate ABC transporter permease subunit [K02018]
- modA (WCY31_09100): molybdate ABC transporter substrate-binding protein [K02020]
- pstB (WCY31_09955): phosphate ABC transporter ATP-binding protein PstB [K02036; EC 7.3.2.1]
- pstA (WCY31_09960): phosphate ABC transporter permease PstA [K02038]
- pstC (WCY31_09965): phosphate ABC transporter permease subunit PstC [K02037]
- pstS (WCY31_09985): phosphate ABC transporter substrate-binding protein PstS [K02040]
- WCY31_10590: phospholipid/cholesterol/gamma-HCH transport system substrate-binding protein [K02067]
- WCY31_10595: phospholipid/cholesterol/gamma-HCH transport system ATP-binding protein [K02065]
- WCY31_10600: phospholipid/cholesterol/gamma-HCH transport system permease protein [K02066]
- WCY31_10795: lipopolysaccharide export system permease protein [K11720]
- WCY31_11000: ATP-binding cassette, subfamily B, bacterial MsbA [K11085; EC 7.5.2.6]
- WCY31_11470: lipoprotein-releasing system ATP-binding protein [K09810; EC 7.6.2.-]
- WCY31_12485: zinc transport system permease protein [K09816]
- WCY31_12490: zinc transport system ATP-binding protein [K09817; EC 7.2.2.20]
- WCY31_12495: zinc transport system substrate-binding protein [K09815]

[Compounds on the reference map, across all species]
Orthophosphate; L-Glutamate; D-Glucose; Heme; Manganese; Glycine; Zinc cation; L-Alanine; L-Lysine; L-Aspartate; Glutathione; Sulfate; L-Arginine; L-Glutamine; L-Serine; Copper; L-Ornithine; L-Phenylalanine; Urea; Nitrite; Sucrose; sn-Glycerol 3-phosphate; D-Fructose; Oligopeptide; Dipeptide; Choline; Glycerol; Biotin; D-Ribose; L-Leucine; Putrescine; L-Histidine; myo-Inositol; N-Acetyl-D-glucosamine; L-Proline; L-Amino acid; D-Mannose; Cobalt ion; D-Xylose; L-Valine; Cellobiose; L-Threonine; Maltose; Adenosine; Lactose; Nitrate; Taurine; Riboflavin; L-Arabinose; HCO3-; Nickel; Inosine; Uridine; Spermidine; Thiosulfate; Deoxyguanosine; D-Galacturonate; Lipopolysaccharide; Thiamine; Xylitol; Guanosine; Mannitol; L-Isoleucine; 5-Aminolevulinate; Pectate; Cytidine; Carnitine; L-Cystine; Raffinose; Erythritol; Deoxyuridine; Deoxyadenosine; Betaine; D-Sorbitol; D-Methionine; Phospholipid; Deoxycytidine; Choline sulfate; Cyclomaltodextrin; alpha,alpha-Trehalose; Orthophosphoric monoester; Hydroxyproline; Inositol 1-phosphate; 4-Trimethylammoniobutanoate; 4-Amino-5-hydroxymethyl-2-methylpyrimidine; Sodium cation; Cyanate; D-Allose; Phthalate; Xylobiose; Bacitracin; Chitobiose; Nopaline; D-Rhamnose; Xanthosine; Lipoprotein; Maltotriose; Maltodextrin; Oleandomycin; Isomaltotriose; Digalacturonate; 2-Aminoethylphosphonate; Galactose oligosaccharide; Methyl beta-D-galactoside; (E)-4-(Trimethylammonio)but-2-enoate; Octopine; Ciprofloxacin; Melibiose; Deoxyinosine; Vitamin B12; Fe(III)hydroxamate; Fe(III)dicitrate; Fe-enterobactin; Molybdate; Norfloxacin; Capsular polysaccharide; Lipo-oligosaccharide; Teichoic acid; Hemine; Sparfloxacin; Moxifloxacin; Polymyxin B; Colistin sulfate; Fe2+; Fe3+; Alkanesulfonate; Coelichelin; AI-2; Mannopine; Nickel(2+); N-Formyl-4-amino-5-aminomethyl-2-methylpyrimidine; alpha-1,5-L-Arabinobiose; alpha-1,5-L-Arabinotriose; alpha-1,5-L-Arabinotetraose; Aldotetraouronic acid; Tungstate; D-Galactofuranose; S-Methyl-L-cysteine; Maltotetraose

Name of this pathway: ABC transporters - Sulfurimonas diazotrophicus
KEGG pathway sdiz02010
Class: Environmental Information Processing > Membrane transport

The ATP-binding cassette (ABC) transporters form one of the largest known protein families, and are widespread in bacteria, archaea, and eukaryotes. They couple ATP hydrolysis to active transport of a wide variety of substrates such as ions, sugars, lipids, sterols, peptides, proteins, and drugs. The structure of a prokaryotic ABC transporter usually consists of three components; typically two integral membrane proteins each having six transmembrane segments, two peripheral proteins that bind and hydrolyze ATP, and a periplasmic (or lipoprotein) substrate-binding protein. Many of the genes for the three components form operons as in fact observed in many bacterial and archaeal genomes. On the other hand, in a typical eukaryotic ABC transporter, the membrane spanning protein and the ATP-binding protein are fused, forming a multi-domain protein with the membrane-spanning domain (MSD) and the nucleotide-binding domain (NBD).
